IMP biosynthesis via de novo pathway in Methanosarcina thermophila TM-1

Class: Purine metabolism. Proteins placed by automatic annotation (unreviewed entries).

Sub-pathway: N(1)-(5-phospho-D-ribosyl)glycinamide from 5-phospho-alpha-D-ribose 1-diphosphate
Step 1 of 2: amidophosphoribosyltransferase (EC 2.4.2.14). Genes: purF (MSTHT_1100, A0A0E3NB74)
  5-phospho-beta-D-ribosylamine + L-glutamate + diphosphate = 5-phospho-alpha-D-ribose 1-diphosphate + L-glutamine + H2O [RHEA:14905]
Step 2 of 2: phosphoribosylamine--glycine ligase (EC 6.3.4.13). Genes: purD (MSTHT_0107, A0A0E3NCU2)
  5-phospho-beta-D-ribosylamine + glycine + ATP = N(1)-(5-phospho-beta-D-ribosyl)glycinamide + ADP + phosphate + H(+) [RHEA:17453]

Sub-pathway: N(2)-formyl-N(1)-(5-phospho-D-ribosyl)glycinamide from N(1)-(5-phospho-D-ribosyl)glycinamide (10-formyl THF route)
Step 1 of 1: phosphoribosylglycinamide formyltransferase 1 (EC 2.1.2.2). Genes: MSTHT_1081 (A0A0E3H8S0)
  N(1)-(5-phospho-beta-D-ribosyl)glycinamide + (6R)-10-formyltetrahydrofolate = N(2)-formyl-N(1)-(5-phospho-beta-D-ribosyl)glycinamide + (6S)-5,6,7,8-tetrahydrofolate + H(+) [RHEA:15053]

Sub-pathway: 5-amino-1-(5-phospho-D-ribosyl)imidazole from N(2)-formyl-N(1)-(5-phospho-D-ribosyl)glycinamide
Step 1 of 2: phosphoribosylformylglycinamidine synthase (EC 6.3.5.3). Genes: purL (MSTHT_1481, A0A0E3H900), purS (MSTHT_0823, A0A0E3KP63)
  N(2)-formyl-N(1)-(5-phospho-beta-D-ribosyl)glycinamide + L-glutamine + ATP + H2O = 2-formamido-N(1)-(5-O-phospho-beta-D-ribosyl)acetamidine + L-glutamate + ADP + phosphate + H(+) [RHEA:17129]
Step 1 of 2: phosphoribosylformylglycinamidine synthase (EC 6.3.5.3); glutaminase (EC 3.5.1.2). Genes: purQ (MSTHT_0822, A0A0E3NBL3)
  N(2)-formyl-N(1)-(5-phospho-beta-D-ribosyl)glycinamide + L-glutamine + ATP + H2O = 2-formamido-N(1)-(5-O-phospho-beta-D-ribosyl)acetamidine + L-glutamate + ADP + phosphate + H(+) [RHEA:17129]
  L-glutamine + H2O = L-glutamate + NH4(+) [RHEA:15889]
Step 2 of 2: phosphoribosylformylglycinamidine cyclo-ligase (EC 6.3.3.1). Genes: purM (MSTHT_1911, A0A0E3H986)
  2-formamido-N(1)-(5-O-phospho-beta-D-ribosyl)acetamidine + ATP = 5-amino-1-(5-phospho-beta-D-ribosyl)imidazole + ADP + phosphate + H(+) [RHEA:23032]

Sub-pathway: 5-amino-1-(5-phospho-D-ribosyl)imidazole-4-carboxylate from 5-amino-1-(5-phospho-D-ribosyl)imidazole (N5-CAIR route)
Step 2 of 2: 5-(carboxyamino)imidazole ribonucleotide mutase (EC 5.4.99.18). Genes: purE (MSTHT_0844, A0A0E3N8F6)
  5-carboxyamino-1-(5-phospho-D-ribosyl)imidazole + H(+) = 5-amino-1-(5-phospho-D-ribosyl)imidazole-4-carboxylate [RHEA:13193]

Sub-pathway: 5-amino-1-(5-phospho-D-ribosyl)imidazole-4-carboxamide from 5-amino-1-(5-phospho-D-ribosyl)imidazole-4-carboxylate
Step 1 of 2: phosphoribosylaminoimidazolesuccinocarboxamide synthase (EC 6.3.2.6). Genes: purC (MSTHT_1476, A0A0E3H8Z9)
  5-amino-1-(5-phospho-D-ribosyl)imidazole-4-carboxylate + L-aspartate + ATP = (2S)-2-[5-amino-1-(5-phospho-beta-D-ribosyl)imidazole-4-carboxamido]succinate + ADP + phosphate + 2 H(+) [RHEA:22628]
Step 2 of 2: adenylosuccinate lyase (EC 4.3.2.2). Genes: MSTHT_1544 (A0A0E3NEW2)
  (2S)-2-[5-amino-1-(5-phospho-beta-D-ribosyl)imidazole-4-carboxamido]succinate = 5-amino-1-(5-phospho-beta-D-ribosyl)imidazole-4-carboxamide + fumarate [RHEA:23920]
  N(6)-(1,2-dicarboxyethyl)-AMP = fumarate + AMP [RHEA:16853]

Sub-pathway: 5-formamido-1-(5-phospho-D-ribosyl)imidazole-4-carboxamide from 5-amino-1-(5-phospho-D-ribosyl)imidazole-4-carboxamide (formate route)
Step 1 of 1: formate--phosphoribosylaminoimidazolecarboxamide ligase (EC 6.3.4.23). Genes: purP (MSTHT_1985, A0A0E3KQ31)
  5-amino-1-(5-phospho-beta-D-ribosyl)imidazole-4-carboxamide + formate + ATP = 5-formamido-1-(5-phospho-D-ribosyl)imidazole-4-carboxamide + ADP + phosphate [RHEA:24836]

Not placed at a step:
Other members. Genes: MSTHT_1504 (A0A0E3KPS1)
